UDP-N-acetyl-alpha-D-glucosamine biosynthesis in Geobacillus zalihae

Class: Nucleotide-sugar biosynthesis. Proteins placed by automatic annotation (unreviewed entries).

Sub-pathway: UDP-N-acetyl-alpha-D-glucosamine from N-acetyl-alpha-D-glucosamine 1-phosphate
Step 1 of 1: UDP-N-acetylglucosamine diphosphorylase (EC 2.7.7.23); glucosamine-1-phosphate N-acetyltransferase (EC 2.3.1.157). Genes: glmU (IC807_13745, A0A1V9C485)
  N-acetyl-alpha-D-glucosamine 1-phosphate + UTP + H(+) = UDP-N-acetyl-alpha-D-glucosamine + diphosphate [RHEA:13509]
  alpha-D-glucosamine 1-phosphate + acetyl-CoA = N-acetyl-alpha-D-glucosamine 1-phosphate + CoA + H(+) [RHEA:13725]
